Organism: Donghicola eburneus. Proteins placed by automatic annotation (unreviewed entries).

Sub-pathway: L-seryl-tRNA(Sec) from L-serine and tRNA(Sec)
Step 1 of 1: serine--tRNA ligase (EC 6.1.1.11). Genes: serS (KARMA_2195, A0A1M4N1M9)
  tRNA(Sec) + L-serine + ATP = L-seryl-tRNA(Sec) + AMP + diphosphate + H(+) [RHEA:42580]
  tRNA(Ser) + L-serine + ATP = L-seryl-tRNA(Ser) + AMP + diphosphate + H(+) [RHEA:12292]

Pathway: selenocysteinyl-tRNA(Sec) biosynthesis (aminoacyl-trna biosynthesis) in Donghicola eburneus.
